Target: Armcx2
Organism: Mus musculus (translated from human by orthology)
Evidence: text mining, prediction, high-throughput screens or automatic expansion of pathway diagrams; not curated as such by hand
Identifier: Q6A058
Protein name: Armadillo repeat-containing X-linked protein 2

Text-mined or predicted regulation:
- Transcription factors without a cited paper, each regulates transcription of Armcx2: Sox2 [PAZAR, DoRothEA confidence D]